Glycerophospholipid metabolism in Candidatus Rickettsiella isopodorum

Class: Membrane lipid metabolism. Proteins placed by automatic annotation (unreviewed entries).

Member: glycerol-3-phosphate dehydrogenase [NAD(P)(+)] (EC 1.1.1.94); glycerol-3-phosphate dehydrogenase (NAD(+)) (EC 1.1.1.8). Genes: gpsA (A1D18_05125, A0A1J8P3C2)
  sn-glycerol 3-phosphate + NAD(+) = dihydroxyacetone phosphate + NADH + H(+) [RHEA:11092]
  sn-glycerol 3-phosphate + NADP(+) = dihydroxyacetone phosphate + NADPH + H(+) [RHEA:11096]
